Organism: Paenibacillus spiritus. Proteins placed by automatic annotation (unreviewed entries).

Member: glycine hydroxymethyltransferase (EC 2.1.2.1). Genes: glyA (F4V43_16780, A0A5J5FWT3)
  (6R)-5,10-methylene-5,6,7,8-tetrahydrofolate + glycine + H2O = (6S)-5,6,7,8-tetrahydrofolate + L-serine [RHEA:15481]
Member: formate--tetrahydrofolate ligase (EC 6.3.4.3). Genes: fhs (F4V43_01405, A0A5J5GLT4)
  (6S)-5,6,7,8-tetrahydrofolate + formate + ATP = (6R)-10-formyltetrahydrofolate + ADP + phosphate [RHEA:20221]
Member: methylenetetrahydrofolate dehydrogenase (NADP(+)) (EC 1.5.1.5); methenyltetrahydrofolate cyclohydrolase (EC 3.5.4.9). Genes: folD (F4V43_03020, A0A5J5GGZ1)
  (6R)-5,10-methylene-5,6,7,8-tetrahydrofolate + NADP(+) = (6R)-5,10-methenyltetrahydrofolate + NADPH [RHEA:22812]
  (6R)-5,10-methenyltetrahydrofolate + H2O = (6R)-10-formyltetrahydrofolate + H(+) [RHEA:23700]
Other members. Genes: F4V43_11630 (A0A5J5G8W5)

Pathway: tetrahydrofolate interconversion (one-carbon metabolism) in Paenibacillus spiritus.
